Organism: Aegilops tauschii
Source: MapMan bin assignment (PLAZA 5.0)

Genes assigned to this bin (1):
- AET3Gv21220000

MapMan bin: Protein homeostasis > ubiquitin-proteasome system > ubiquitin-fold protein conjugation > Cullin-based ubiquitylation complexes > CUL3-BTB E3 ubiquitin ligase complexes > BTB/POZ substrate adaptor activities > substate adaptor (FBL)
Identifier: 19.2.2.8.2.2.3
Parent bin: Protein homeostasis > ubiquitin-proteasome system > ubiquitin-fold protein conjugation > Cullin-based ubiquitylation complexes > CUL3-BTB E3 ubiquitin ligase complexes > BTB/POZ substrate adaptor activities
